NAD(+) biosynthesis in Bacillus fungorum

Class: Cofactor biosynthesis. Proteins placed by automatic annotation (unreviewed entries).

Sub-pathway: iminoaspartate from L-aspartate (oxidase route)
Step 1 of 1: L-aspartate oxidase (EC 1.4.3.16). Genes: CO726_11520 (A0A2G6QEP6)
  L-aspartate + O2 = iminosuccinate + H2O2 [RHEA:25876]

Sub-pathway: nicotinate D-ribonucleotide from nicotinate
Step 1 of 1: nicotinate phosphoribosyltransferase (EC 6.3.4.21). Genes: CO726_20655 (A0A2G6QAJ3)
  5-phospho-alpha-D-ribose 1-diphosphate + nicotinate + ATP + H2O = nicotinate beta-D-ribonucleotide + ADP + phosphate + diphosphate [RHEA:36163]
Step 1 of 1: nicotinate phosphoribosyltransferase (EC 6.3.4.21); nicotinate-nucleotide diphosphorylase (carboxylating) (EC 2.4.2.19). Genes: CO726_10250 (A0A2G6QFC8)
  5-phospho-alpha-D-ribose 1-diphosphate + nicotinate + ATP + H2O = nicotinate beta-D-ribonucleotide + ADP + phosphate + diphosphate [RHEA:36163]
  nicotinate beta-D-ribonucleotide + CO2 + diphosphate = quinolinate + 5-phospho-alpha-D-ribose 1-diphosphate + 2 H(+) [RHEA:12733]

Sub-pathway: quinolinate from L-kynurenine
Step 2 of 3: kynureninase (EC 3.7.1.3). Genes: kynU (CO726_13930, A0A2G6QCV5)
  L-kynurenine + H2O = anthranilate + L-alanine + H(+) [RHEA:16813]
  3-hydroxy-L-kynurenine + H2O = 3-hydroxyanthranilate + L-alanine + H(+) [RHEA:25143]
Step 3 of 3: 3-hydroxyanthranilate 3,4-dioxygenase (EC 1.13.11.6). Genes: nbaC (CO726_19350, A0A2G6QAD7)
  3-hydroxyanthranilate + O2 = (2Z,4Z)-2-amino-3-carboxymuconate 6-semialdehyde [RHEA:17953]

Sub-pathway: quinolinate from iminoaspartate
Step 1 of 1: quinolinate synthase (EC 2.5.1.72). Genes: nadA (CO726_11530, A0A2G6QEM6)
  iminosuccinate + dihydroxyacetone phosphate = quinolinate + phosphate + 2 H2O + H(+) [RHEA:25888]

Sub-pathway: nicotinate D-ribonucleotide from quinolinate
Step 1 of 1: nicotinate-nucleotide diphosphorylase (carboxylating) (EC 2.4.2.19). Genes: CO726_11525 (A0A2G6QEW3)
  nicotinate beta-D-ribonucleotide + CO2 + diphosphate = quinolinate + 5-phospho-alpha-D-ribose 1-diphosphate + 2 H(+) [RHEA:12733]

Sub-pathway: deamido-NAD(+) from nicotinate D-ribonucleotide
Step 1 of 1: nicotinate-nucleotide adenylyltransferase (EC 2.7.7.18). Genes: nadD (CO726_00285, A0A2G6QJ14)
  nicotinate beta-D-ribonucleotide + ATP + H(+) = deamido-NAD(+) + diphosphate [RHEA:22860]

Sub-pathway: NAD(+) from deamido-NAD(+) (ammonia route)
Step 1 of 1: NAD(+) synthase (EC 6.3.1.5). Genes: nadE (CO726_25685, A0A2G6Q719)
  deamido-NAD(+) + NH4(+) + ATP = AMP + diphosphate + NAD(+) + H(+) [RHEA:21188]
